Malonyl-CoA biosynthesis in Bacterioplanes sanyensis

Class: Lipid metabolism. Proteins placed by automatic annotation (unreviewed entries).

Sub-pathway: malonyl-CoA from acetyl-CoA
Step 1 of 1: biotin carboxylase (EC 6.3.4.14). Genes: accC (CHH28_06670, A0A222FIA4)
  N(6)-biotinyl-L-lysyl-[protein] + hydrogencarbonate + ATP = N(6)-carboxybiotinyl-L-lysyl-[protein] + ADP + phosphate + H(+) [RHEA:13501]
Step 1 of 1: acetyl-CoA carboxytransferase (EC 2.1.3.15); biotin carboxylase (EC 6.3.4.14). Genes: CHH28_15755 (A0A222FLY9)
  N(6)-carboxybiotinyl-L-lysyl-[protein] + acetyl-CoA = N(6)-biotinyl-L-lysyl-[protein] + malonyl-CoA [RHEA:54728]
  N(6)-biotinyl-L-lysyl-[protein] + hydrogencarbonate + ATP = N(6)-carboxybiotinyl-L-lysyl-[protein] + ADP + phosphate + H(+) [RHEA:13501]
